Lysine degradation - Sphingobium chlorophenolicum
KEGG pathway sch00310
Organism: Sphingobium chlorophenolicum (Prokaryotes > Bacteria > Alphaproteobacteria > Sphingobium)
Derived from the reference map by orthology, which does not show that the pathway is active here.
Class: Metabolism > Amino acid metabolism

## Lysine degradation, bacteria, L-lysine => glutarate => succinate/acetyl-CoA (module M00957, partly present)
1) L-Lysine => 5-Aminopentanamide. Reaction R00449. No gene is listed for this step.
2) 5-Aminopentanamide => 5-Aminopentanoate. Reaction R02273. No gene is listed for this step.
3) 5-Aminopentanoate <=> 5-Oxopentanoate. 5-Aminopentanoate + 2-Oxoglutarate <=> 5-Oxopentanoate + L-Glutamate (R02274, EC 2.6.1.48). Catalysed by 4-aminobutyrate aminotransferase / (S)-3-amino-2-methylpropionate transaminase / 5-aminovalerate transaminase: Sphch_0449.
4) 5-Oxopentanoate <=> Glutarate. 5-Oxopentanoate + NAD+ + H2O <=> Glutarate + NADH + H+ (R02401, EC 1.2.1.20). Catalysed by succinate-semialdehyde dehydrogenase / glutarate-semialdehyde dehydrogenase: Sphch_0450, Sphch_3080, Sphch_3471, Sphch_3972, Sphch_4065.
5) Glutarate + 2-Oxoglutarate => (S)-2-Hydroxyglutarate + Succinate. Reaction R12216. No gene is listed for this step.
6) (S)-2-Hydroxyglutarate => 2-Oxoglutarate. Reaction R12217. No gene is listed for this step.
7) From the product of step 4: Glutarate => Glutaryl-CoA. Glutarate + Succinyl-CoA <=> Glutaryl-CoA + Succinate (R13035, EC 2.8.3.-). Catalysed by glutaryl-CoA transferase: Sphch_0997.
8) Glutaryl-CoA => Crotonoyl-CoA. Glutaryl-CoA + Electron-transferring flavoprotein <=> Crotonoyl-CoA + Reduced electron-transferring flavoprotein + CO2 (R02488, EC 1.3.8.6). Catalysed by glutaryl-CoA dehydrogenase: Sphch_3225.
9) Crotonoyl-CoA => (S)-3-Hydroxybutanoyl-CoA. (S)-3-Hydroxybutanoyl-CoA <=> Crotonoyl-CoA + H2O (R03026, EC 4.2.1.17). Catalysed by enoyl-CoA hydratase: Sphch_1075; 3-hydroxyacyl-CoA dehydrogenase / enoyl-CoA hydratase / 3-hydroxybutyryl-CoA epimerase: Sphch_0181, Sphch_1081.
10) (S)-3-Hydroxybutanoyl-CoA <=> Acetoacetyl-CoA. (S)-3-Hydroxybutanoyl-CoA + NAD+ <=> Acetoacetyl-CoA + NADH + H+ (R01975, EC 1.1.1.35). Catalysed by 3-hydroxyacyl-CoA dehydrogenase / enoyl-CoA hydratase / 3-hydroxybutyryl-CoA epimerase: Sphch_0181, Sphch_1081.
11) Acetoacetyl-CoA => Acetyl-CoA. 2 Acetyl-CoA <=> CoA + Acetoacetyl-CoA (R00238, EC 2.3.1.9). Catalysed by acetyl-CoA C-acetyltransferase: Sphch_0180, Sphch_0756, Sphch_0995, Sphch_1080, Sphch_3054, Sphch_3248, Sphch_3386, Sphch_3497, Sphch_3506, Sphch_3670, Sphch_3830, Sphch_3834, Sphch_3883, Sphch_3885, Sphch_3931.

## Further reactions
  [Dihydrolipoyllysine-residue succinyltransferase] S-glutaryldihydrolipoyllysine => Glutaryl-CoA. Glutaryl-CoA + Enzyme N6-(dihydrolipoyl)lysine <=> CoA + [Dihydrolipoyllysine-residue succinyltransferase] S-glutaryldihydrolipoyllysine (R02571, EC 2.3.1.61). Catalysed by 2-oxoglutarate dehydrogenase E2 component (dihydrolipoamide succinyltransferase): Sphch_1351.
  Enzyme N6-(dihydrolipoyl)lysine => Enzyme N6-(lipoyl)lysine. Enzyme N6-(dihydrolipoyl)lysine + NAD+ <=> Enzyme N6-(lipoyl)lysine + NADH + H+ (R07618, EC 1.8.1.4). Catalysed by dihydrolipoyl dehydrogenase: Sphch_1064, Sphch_1350, Sphch_3288.
  D-Lysine <=> 6-Amino-2-oxohexanoate. D-Lysine + 2-Oxo acid <=> 6-Amino-2-oxohexanoate + D-Amino acid (R02851, EC 2.6.1.21). Catalysed by D-alanine transaminase: Sphch_1918.
  4-Trimethylammoniobutanal => 4-Trimethylammoniobutanoate. 4-Trimethylammoniobutanal + NAD+ + H2O <=> 4-Trimethylammoniobutanoate + NADH + H+ (R03283, EC 1.2.1.3). Catalysed by aldehyde dehydrogenase (NAD+): Sphch_0462, Sphch_0986, Sphch_3249, Sphch_3619.
